Organism: Pygoscelis adeliae. Proteins placed by automatic annotation (unreviewed entries).

Other members. Genes: AS28_10794 (A0A093NTK1), AS28_08521 (A0A093P4J0)

Pathway: phosphatidylethanolamine biosynthesis (phospholipid metabolism) in Pygoscelis adeliae.
